# Novobiocin biosynthesis - Pseudosulfitobacter sp. DSM 107133
KEGG pathway psdm00401
Organism: Pseudosulfitobacter sp. DSM 107133
Projected from a reference pathway through KEGG orthologs, so not all of it need apply to this organism.
Only part of this genome's gene assignments is listed here.
Class: Metabolism > Biosynthesis of other secondary metabolites

Reactions
L-Tyrosine <=> 3-(4-Hydroxyphenyl)pyruvate. L-Tyrosine + 2-Oxoglutarate <=> 3-(4-Hydroxyphenyl)pyruvate + L-Glutamate (R00734, EC 2.6.1.9). Catalysed by histidinol-phosphate aminotransferase: hisC_1 (DSM107133_01427), hisC_2 (DSM107133_02851).
